# Base excision repair - Scrofimicrobium appendicitidis
KEGG pathway sapp03410
Organism: Scrofimicrobium appendicitidis (Prokaryotes > Bacteria > Actinomycetota > Scrofimicrobium)
Derived from the reference map by orthology, which does not show that the pathway is active here.
Only part of this genome's gene assignments is listed here.
Class: Genetic Information Processing > Replication and repair

Base excision repair (BER) is the predominant DNA damage repair pathway for the processing of small base lesions, derived from oxidation and alkylation damages. BER is normally defined as DNA repair initiated by lesion-specific DNA glycosylases and completed by either of the two sub-pathways: short-patch BER where only one nucleotide is replaced and long-patch BER where 2-13 nucleotides are replaced. Each sub-pathway of BER relies on the formation of protein complexes that assemble at the site of the DNA lesion and facilitate repair in a coordinated fashion. This process of complex formation appears to provide an increase in specificity and efficiency to the BER pathway, thereby facilitating the maintenance of genome integrity by preventing the accumulation of highly toxic repair intermediates.

Genes:
- ligA (SAC06_07760): DNA ligase (NAD+) [K01972; EC 6.5.1.2]
- polA (SAC06_06020): DNA polymerase I [K02335; EC 2.7.7.7]
- mutM (SAC06_06675): formamidopyrimidine-DNA glycosylase [K10563; EC 3.2.2.23, 4.2.99.18]
- nth (SAC06_00745): endonuclease III [K10773; EC 3.2.2.-, 4.2.99.18]
